Pathway: Pathways in cancer - Eumetopias jubatus (Steller sea lion) (part 2 of 2)
KEGG pathway eju05200
Organism: Eumetopias jubatus (Steller sea lion) (Eukaryotes > Animals > Mammals > Carnivora)
Projected from a reference pathway through KEGG orthologs, so not all of it need apply to this organism.

Genes
TP53 (114225325): cellular tumor antigen p53 isoform X1 [K04451]
MAX (114219260): Max protein [K04453]
114203265: RAC-beta serine/threonine-protein kinase [K04456; EC 2.7.11.1]
AKT2 (114203268): RAC-beta serine/threonine-protein kinase [K04456; EC 2.7.11.1]
AKT1 (114206518): RAC-alpha serine/threonine-protein kinase isoform X1 [K04456; EC 2.7.11.1]
AKT3 (114215523): RAC-gamma serine/threonine-protein kinase isoform X1 [K04456; EC 2.7.11.1]
MECOM (114209093): MDS1 and EVI1 complex locus protein [K04462; EC 2.1.1.367]
CHUK (114205217): inhibitor of nuclear factor kappa-B kinase subunit alpha isoform X1 [K04467; EC 2.7.11.10]
NFKB2 (114205322): nuclear factor of kappa light polypeptide gene enhancer in B-cells 2 [K04469]
RAD51 (114221349): DNA repair protein RAD51 homolog 1 [K04482]
TCF7L1 (114223462): transcription factor 7-like 1 [K04490]
TCF7L2 (114202903): transcription factor 7-like 2 isoform X1 [K04491]
114202904: transcription factor 7-like 2 isoform X1 [K04491]
LEF1 (114222653): lymphoid enhancer-binding factor 1 isoform X1 [K04492]
CTBP1 (114196728): C-terminal-binding protein 1 isoform X1 [K04496; EC 1.1.1.428]
CTBP2 (114221816): C-terminal-binding protein 2 isoform X1 [K04496; EC 1.1.1.428]
EP300 (114218518): histone acetyltransferase p300 [K04498; EC 2.3.1.48]
CREBBP (114219895): CREB-binding protein isoform X1 [K04498; EC 2.3.1.48]
SMAD2 (114204964): mothers against decapentaplegic homolog 2 isoform X1 [K04500]
SMAD4 (114204951): mothers against decapentaplegic homolog 4 isoform X1 [K04501]
CCND1 (114220310): G1/S-specific cyclin-D1 [K04503]
PPARD (114222174): peroxisome proliferator-activated receptor delta [K04504]
RHOA (114225106): transforming protein RhoA [K04513]
ROCK1 (114200401): rho-associated protein kinase 1 isoform X1 [K04514; EC 2.7.11.39]
CAMK2B (114202281): calcium/calmodulin-dependent protein kinase type II subunit beta [K04515; EC 2.7.11.17]
114211871: calcium/calmodulin-dependent protein kinase type II subunit alpha-like [K04515; EC 2.7.11.17]
CAMK2A (114211898): calcium/calmodulin-dependent protein kinase type II subunit alpha isoform X1 [K04515; EC 2.7.11.17]
CAMK2G (114214078): calcium/calmodulin-dependent protein kinase type II subunit gamma isoform X1 [K04515; EC 2.7.11.17]
CAMK2D (114222643): calcium/calmodulin-dependent protein kinase type II subunit delta isoform X1 [K04515; EC 2.7.11.17]
GNB1 (114213175): guanine nucleotide-binding protein G(I)/G(S)/G(T) subunit beta-1 [K04536]
GNB2 (114214309): guanine nucleotide-binding protein G(I)/G(S)/G(T) subunit beta-2 [K04537]
GNB4 (114206994): guanine nucleotide-binding protein subunit beta-4 [K04538]
GNB5 (114206513): guanine nucleotide-binding protein subunit beta-5 [K04539]
GNG3 (114220313): guanine nucleotide-binding protein G(I)/G(S)/G(O) subunit gamma-3 [K04540]
GNG4 (114210371): guanine nucleotide-binding protein G(I)/G(S)/G(O) subunit gamma-4 [K04541]
GNG5 (114208401): guanine nucleotide-binding protein G(I)/G(S)/G(O) subunit gamma-5 [K04542]
GNG7 (114226217): guanine nucleotide-binding protein G(I)/G(S)/G(O) subunit gamma-7 [K04543]
GNG8 (114197031): guanine nucleotide-binding protein G(I)/G(S)/G(O) subunit gamma-8 [K04544]
GNG10 (114213489): guanine nucleotide-binding protein G(I)/G(S)/G(O) subunit gamma-10 [K04545]
GNG11 (114220746): guanine nucleotide-binding protein G(I)/G(S)/G(O) subunit gamma-11 [K04546]
GNG13 (114215503): guanine nucleotide-binding protein G(I)/G(S)/G(O) subunit gamma-13 [K04547]
GNGT1 (114220602): guanine nucleotide-binding protein G(T) subunit gamma-T1 isoform X1 [K04548]
GNGT2 (114201152): guanine nucleotide-binding protein G(I)/G(S)/G(O) subunit gamma-T2 isoform X1 [K04549]
BCL2L1 (114220677): bcl-2-like protein 1 isoform X1 [K04570]
GNAI3 (114207900): guanine nucleotide-binding protein G(k) subunit alpha [K04630]
GNAI1 (114222284): guanine nucleotide-binding protein G(i) subunit alpha-1 [K04630]
GNAI2 (114225129): guanine nucleotide-binding protein G(i) subunit alpha-2 [K04630]
GNAS (114197913): guanine nucleotide-binding protein G(s) subunit alpha isoforms XLas isoform X1 [K04632]
114197962: neuroendocrine secretory protein 55 [K04632]
GNAQ (114198742): guanine nucleotide-binding protein G(q) subunit alpha [K04634]
GNA11 (114226318): guanine nucleotide-binding protein subunit alpha-11 [K04635]
GNA13 (114216074): guanine nucleotide-binding protein subunit alpha-13 [K04639]
BMP4 (114204559): bone morphogenetic protein 4 [K04662]
TGFBR1 (114213480): TGF-beta receptor type-1 isoform X1 [K04674; EC 2.7.11.30]
SP1 (114225869): transcription factor Sp1 [K04684]
CDKN2B (114218207): cyclin-dependent kinase 4 inhibitor B isoform X1 [K04685]
IFNG (114214991): interferon gamma [K04687]
RPS6KB1 (114213794): ribosomal protein S6 kinase beta-1 [K04688; EC 2.7.11.1]
RPS6KB2 (114220439): ribosomal protein S6 kinase beta-2 isoform X1 [K04688; EC 2.7.11.1]
STAT3 (114201341): signal transducer and activator of transcription 3 isoform X1 [K04692]
PIM1 (114222177): serine/threonine-protein kinase pim-1 [K04702; EC 2.7.11.1]
CBL (114211393): E3 ubiquitin-protein ligase CBL isoform X1 [K04707; EC 2.3.2.27]
XIAP (114223713): E3 ubiquitin-protein ligase XIAP [K04725; EC 2.3.2.27]
BID (114222484): BH3 interacting domain death agonist [K04726]
NFKBIA (114217931): NF-kappa-B inhibitor alpha isoform X1 [K04734]
RELA (114220346): transcription factor p65 [K04735]
IL3 (114209410): interleukin 3 [K04736]
IL3RA (114218041): interleukin-3 receptor subunit alpha isoform X1 [K04737]
CSF2RB (114218313): cytokine receptor common subunit beta [K04738]
IL6R (114198669): interleukin-6 receptor subunit alpha isoform X1 [K05055]
IL6ST (114220972): interleukin-6 receptor subunit beta isoform X1 [K05060]
CSF3R (114216966): granulocyte colony-stimulating factor receptor isoform X1 [K05061]
IL12RB1 (114196409): interleukin-12 receptor subunit beta-1 isoform X1 [K05063]
IL12RB2 (114208449): interleukin-12 receptor subunit beta-2 isoform X1 [K05064]
IL23R (114208433): interleukin-23 receptor [K05065]
CSF2RA (114218066): granulocyte-macrophage colony-stimulating factor receptor subunit alpha-like isoform X1 [K05066]
114218068: granulocyte-macrophage colony-stimulating factor receptor subunit alpha-like isoform X1 [K05066]
IL5RA (114207772): interleukin-5 receptor subunit alpha isoform X1 [K05067]
IL2RA (114217727): interleukin-2 receptor subunit alpha isoform X1 [K05068]
IL2RB (114218365): interleukin-2 receptor subunit beta isoform X1 [K05069]
IL2RG (114203171): cytokine receptor common subunit gamma isoform X1 [K05070]
114203175: cytokine receptor common subunit gamma isoform X1 [K05070]
IL4R (114214562): interleukin-4 receptor subunit alpha isoform X1 [K05071]
IL7R (114204719): interleukin-7 receptor subunit alpha [K05072]
IL15RA (114217691): interleukin-15 receptor subunit alpha isoform X1 [K05074]
IL13RA1 (114196955): interleukin-13 receptor subunit alpha-1 isoform X1 [K05076]
EPOR (114197659): erythropoietin receptor isoform X1 [K05079]
ERBB2 (114198487): receptor tyrosine-protein kinase erbB-2 [K05083; EC 2.7.10.1]
IGF1R (114223793): insulin-like growth factor 1 receptor [K05087; EC 2.7.10.1]
PDGFRB (114211916): platelet-derived growth factor receptor beta isoform X1 [K05089; EC 2.7.10.1]
CSF1R (114211906): macrophage colony-stimulating factor 1 receptor [K05090; EC 2.7.10.1]
KIT (114206819): mast/stem cell growth factor receptor Kit isoform X1 [K05091; EC 2.7.10.1]
FLT3 (114212788): receptor-type tyrosine-protein kinase FLT3 isoform X1 [K05092; EC 2.7.10.1]
FGFR2 (114223046): fibroblast growth factor receptor 2 [K05093; EC 2.7.10.1]
FGFR3 (114196996): fibroblast growth factor receptor 3 isoform X1 [K05094; EC 2.7.10.1]
FGFR4 (114208656): fibroblast growth factor receptor 4 [K05095; EC 2.7.10.1]
FLT4 (114201213): vascular endothelial growth factor receptor 3 [K05097; EC 2.7.10.1]
MET (114210625): hepatocyte growth factor receptor [K05099; EC 2.7.10.1]
ALK (114205969): ALK tyrosine kinase receptor [K05119; EC 2.7.10.1]
RET (114205290): proto-oncogene tyrosine-protein kinase receptor Ret [K05126; EC 2.7.10.1]
IFNAR1 (114217975): interferon alpha/beta receptor 1 [K05130]
IFNAR2 (114217356): interferon alpha/beta receptor 2 isoform X1 [K05131]
IFNGR1 (114222763): LOW QUALITY PROTEIN: interferon gamma receptor 1 [K05132]
IFNGR2 (114218085): interferon gamma receptor 2 isoform X1 [K05133]
IL6 (114221211): interleukin-6 isoform X1 [K05405]
IL12A (114209150): interleukin-12 subunit alpha [K05406]
114203995: interferon alpha [K05414]
114204306: interferon alpha [K05414]
114212415: interferon alpha [K05414]
114212437: interferon alpha [K05414]
114212451: interferon alpha [K05414]
IL12B (114211944): interleukin-12 subunit beta [K05425]
IL23A (114215002): interleukin-23 subunit alpha [K05426]
IL5 (114209600): interleukin-5 [K05428]
IL2 (114208234): interleukin-2 [K05429]
IL4 (114209547): interleukin-4 [K05430]
IL7 (114214977): interleukin-7 [K05431]
IL15 (114208288): interleukin-15 isoform X1 [K05433]
IL13 (114209610): interleukin-13 isoform X1 [K05435]
EPO (114214546): erythropoietin [K05437]
VEGFA (114204633): vascular endothelial growth factor A [K05448]
VEGFC (114206170): vascular endothelial growth factor C [K05449]
VEGFD (114218047): vascular endothelial growth factor D [K05449]
FLT3LG (114199649): fms-related tyrosine kinase 3 ligand isoform X1 [K05454]
IGF1 (114222977): insulin-like growth factor I isoform X1 [K05459]
HGF (114221299): hepatocyte growth factor isoform X1 [K05460]
KITLG (114211007): kit ligand [K05461]
LAMC1 (114222807): laminin subunit gamma-1 [K05635]
LAMB1 (114201698): laminin subunit beta-1 [K05636]
LAMA1 (114224715): laminin subunit alpha-1 [K05637]
LAMA2 (114225654): laminin subunit alpha-2 [K05637]
NFE2L2 (114223305): nuclear factor erythroid 2-related factor 2 [K05638]
CDH1 (114201853): cadherin-1 [K05689]
CTNNA1 (114209466): catenin alpha-1 isoform X1 [K05691]
CTNNA3 (114214150): catenin alpha-3 [K05691]
CTNNA2 (114223465): catenin alpha-2 isoform X1 [K05691]
FN1 (114215923): fibronectin isoform X1 [K05717]
ITGB1 (114222402): integrin beta-1 [K05719]
PTK2 (114211152): focal adhesion kinase 1 isoform X1 [K05725; EC 2.7.10.2]
PLCB1 (114216386): 1-phosphatidylinositol 4,5-bisphosphate phosphodiesterase beta-1 [K05858; EC 3.1.4.11]
PLCB4 (114216392): 1-phosphatidylinositol 4,5-bisphosphate phosphodiesterase beta-4 isoform X1 [K05858; EC 3.1.4.11]
PLCB3 (114220426): 1-phosphatidylinositol 4,5-bisphosphate phosphodiesterase beta-3 [K05858; EC 3.1.4.11]
PLCB2 (114221305): 1-phosphatidylinositol 4,5-bisphosphate phosphodiesterase beta-2 [K05858; EC 3.1.4.11]
PLCG2 (114202334): 1-phosphatidylinositol 4,5-bisphosphate phosphodiesterase gamma-2 isoform X1 [K05859; EC 3.1.4.11]
DLL3 (114198970): delta [K06051]
DLL1 (114209287): delta [K06051]
DLL4 (114221449): delta [K06051]
JAG1 (114216431): protein jagged-1 [K06052]
HES1 (114207151): hairy and enhancer of split 1 [K06054]
HES5 (114213167): hairy and enhancer of split 5 [K06055]
HDAC2 (114209980): histone deacetylase 2 isoform X1 [K06067; EC 3.5.1.98]
HDAC1 (114216997): histone deacetylase 1 [K06067; EC 3.5.1.98]
PTCH1 (114223388): patched 1 [K06225]
SMO (114210642): smoothened [K06226]
SUFU (114205407): suppressor of fused [K06229]
GLI3 (114213697): zinc finger protein GLI3 [K06230]
HHIP (114208254): hedgehog interacting protein [K06231]
COL4A1 (114196618): collagen alpha-1(IV) chain isoform X1 [K06237]
COL4A2 (114196641): collagen alpha-2(IV) chain [K06237]
COL4A5 (114198341): collagen alpha-5(IV) chain isoform X1 [K06237]
COL4A6 (114198363): collagen alpha-6(IV) chain-like [K06237]
COL4A3 (114210819): collagen alpha-3(IV) chain [K06237]
COL4A4 (114210852): collagen alpha-4(IV) chain [K06237]
LAMA5 (114199288): laminin subunit alpha-5 [K06240]
LAMA3 (114205025): laminin subunit alpha-3 isoform X1 [K06240]
LAMA4 (114209944): laminin subunit alpha-4 [K06241]
LAMB2 (114225019): laminin subunit beta-2 isoform X1 [K06243]
LAMB3 (114225917): laminin subunit beta-3 [K06244]
LAMB4 (114201704): laminin subunit beta-4 [K06245]
LAMC2 (114222885): laminin subunit gamma-2 [K06246]
LAMC3 (114198881): laminin subunit gamma-3 [K06247]
ITGA2B (114200595): integrin alpha-IIb isoform X1 [K06476]
ITGA2 (114203023): integrin alpha-2-like [K06481]
114203024: integrin alpha-2-like [K06481]
ITGA3 (114201138): integrin alpha-3 [K06482]
ITGA6 (114225908): integrin alpha-6 isoform X1 [K06485]
ITGAV (114223458): integrin alpha-V isoform X1 [K06487]
RB1 (114210238): retinoblastoma-associated protein [K06618]
ABL1 (114198844): tyrosine-protein kinase ABL1 [K06619; EC 2.7.10.2]
E2F3 (114212498): transcription factor E2F3 isoform X1 [K06620]
114218214: tumor suppressor ARF-like isoform X1 [K06621]
CDKN1B (114221704): cyclin-dependent kinase inhibitor 1B [K06624]
CDKN1A (114222230): cyclin-dependent kinase inhibitor 1 [K06625]
CCNE2 (114214197): G1/S-specific cyclin-E2 [K06626]
CCNE1 (114224455): G1/S-specific cyclin-E1 [K06626]
CCNA2 (114208231): cyclin-A2 [K06627]
CCNA1 (114211510): cyclin-A1 [K06627]
114222701: LOW QUALITY PROTEIN: cyclin-A1-like [K06627]
MDM2 (114214910): E3 ubiquitin-protein ligase Mdm2 isoform X1 [K06643; EC 2.3.2.27]
DCC (114204974): deleted in colorectal carcinoma [K06765]
FOXO1 (114210547): forkhead box protein O1 [K07201]
MTOR (114213180): serine/threonine-protein kinase mTOR isoform X1 [K07203; EC 2.7.11.1]
IKBKB (114224851): inhibitor of nuclear factor kappa-B kinase subunit beta isoform X1 [K07209; EC 2.7.11.10]
IKBKG (114203804): NF-kappa-B essential modulator [K07210]
SLC2A1 (114224204): solute carrier family 2, facilitated glucose transporter member 1 [K07299]
ARHGEF12 (114226051): rho guanine nucleotide exchange factor 12 isoform X1 [K07532]
GNB3 (114222462): guanine nucleotide-binding protein G(I)/G(S)/G(T) subunit beta-3 [K07825]
GNG2 (114213967): guanine nucleotide-binding protein G(I)/G(S)/G(O) subunit gamma-2 [K07826]
KRAS (114216565): GTPase KRas isoform X1 [K07827]
NRAS (114207931): GTPase NRas [K07828]
RALA (114213686): ras-related protein Ral-A [K07834]
RALB (114207275): ras-related protein Ral-B [K07835]
RAC2 (114218556): ras-related C3 botulinum toxin substrate 2 isoform X1 [K07860]
RAC3 (114216204): ras-related C3 botulinum toxin substrate 3 isoform X1 [K07861]
RASSF5 (114221952): ras association domain-containing protein 5 isoform X1 [K08015]
ADCY1 (114213699): adenylate cyclase type 1 [K08041; EC 4.6.1.1]
ADCY2 (114223681): adenylate cyclase type 2 [K08042; EC 4.6.1.1]
ADCY3 (114205853): adenylate cyclase type 3 [K08043; EC 4.6.1.1]
ADCY4 (114217911): adenylate cyclase type 4 [K08044; EC 4.6.1.1]
ADCY5 (114199416): adenylate cyclase type 5 [K08045; EC 4.6.1.1]
ADCY6 (114225777): adenylate cyclase type 6 [K08046; EC 4.6.1.1]
114202960: adenylate cyclase type 7 [K08047; EC 4.6.1.1]
ADCY7 (114202963): adenylate cyclase type 7 [K08047; EC 4.6.1.1]
ADCY8 (114211178): adenylate cyclase type 8 [K08048; EC 4.6.1.1]
ADCY9 (114219898): adenylate cyclase type 9 isoform X1 [K08049; EC 4.6.1.1]
HIF1A (114217524): hypoxia-inducible factor 1 alpha [K08268]
RUNX1 (114218980): runt-related transcription factor 1 [K08367]
LPAR5 (114222592): lysophosphatidic acid receptor 5 [K08390]
RXRA (114201006): retinoic acid receptor RXR-alpha isoform X1 [K08524]
RXRB (114222159): retinoid X receptor beta [K08525]
RXRG (114210418): retinoid X receptor gamma [K08526]
RARA (114198489): retinoic acid receptor alpha [K08527]
RARB (114205556): retinoic acid receptor beta [K08528]
PPARG (114207745): peroxisome proliferator-activated receptor gamma [K08530]
ESR1 (114209347): estrogen receptor alpha [K08550]
ESR2 (114200590): estrogen receptor beta [K08551]
AR (114226468): androgen receptor [K08557]
BIRC5 (114216173): baculoviral IAP repeat-containing protein 5 [K08731]
RALGDS (114198818): ral guanine nucleotide dissociation stimulator [K08732]
APPL1 (114214607): DCC-interacting protein 13-alpha isoform X1 [K08733]
MLH1 (114212292): DNA mismatch repair protein MLH1 [K08734]
MSH2 (114209827): DNA mismatch repair protein MSH2 [K08735]
MSH3 (114217627): DNA mismatch repair protein MSH3 [K08736]
MSH6 (114209808): DNA mismatch repair protein MSH6 [K08737]
CYCS (114221249): cytochrome c [K08738]
114224279: cytochrome c [K08738]
RALBP1 (114224696): ralA-binding protein 1 [K08773]
TGFA (114218919): protransforming growth factor alpha isoform X1 [K08774]
BRCA2 (114211112): breast cancer type 2 susceptibility protein [K08775]
114203450: death-associated protein kinase 1-like [K08803; EC 2.7.11.1]
DAPK2 (114206328): death-associated protein kinase 2 isoform X1 [K08803; EC 2.7.11.1]
DAPK1 (114223366): death-associated protein kinase 1 [K08803; EC 2.7.11.1]
DAPK3 (114226295): death-associated protein kinase 3 [K08803; EC 2.7.11.1]
PIM2 (114216833): serine/threonine-protein kinase pim-2 [K08806; EC 2.7.11.1]
ARAF (114216801): serine/threonine-protein kinase A-Raf [K08845; EC 2.7.11.1]
BCR (114201485): breakpoint cluster region protein [K08878; EC 2.7.11.1]
CEBPA (114224343): CCAAT/enhancer binding protein (C/EBP), alpha [K09055]
HEY1 (114215731): hairy and enhancer of split related with YRPW motif [K09091]
HEY2 (114219532): hairy and enhancer of split related with YRPW motif [K09091]
HEYL (114224273): hairy and enhancer of split related with YRPW motif [K09091]
EPAS1 (114209788): endothelial PAS domain-containing protein 1 [K09095]
ARNT (114197246): aryl hydrocarbon receptor nuclear translocator [K09097]
NCOA1 (114205787): nuclear receptor coactivator 1 isoform X1 [K09101; EC 2.3.1.48]
CCDC6 (114224743): coiled-coil domain-containing protein 6 [K09288]
NCOA4 (114205401): nuclear receptor coactivator 4 [K09289]
TPM3 (114198692): tropomyosin 3 [K09290]
114198695: tropomyosin 3 [K09290]
TPR (114222818): nucleoprotein TPR isoform X1 [K09291]
TFG (114221066): protein TFG [K09292]
PAX8 (114223443): paired box protein Pax-8 [K09293]
NKX3-1 (114217508): homeobox protein Nkx-3.1 [K09348]
E2F2 (114203527): transcription factor E2F2-like [K09389]
114203528: transcription factor E2F2-like isoform X1 [K09389]
SPI1 (114215257): transcription factor PU.1 [K09438]
MITF (114214608): microphthalmia-associated transcription factor [K09455]
HSP90B1 (114222942): endoplasmin [K09487]
EGLN2 (114202458): egl nine homolog 2 isoform X1 [K09592; EC 1.14.11.29]
EGLN1 (114210271): egl nine homolog 1 isoform X1 [K09592; EC 1.14.11.29]
EGLN3 (114217792): egl nine homolog 3 [K09592; EC 1.14.11.29]
AGT (114210362): angiotensinogen [K09821]
TRAF4 (114214005): TNF receptor-associated factor 4 [K09848]
TRAF5 (114225907): TNF receptor-associated factor 5 [K09849]
RASSF1 (114224999): Ras association domain-containing protein 1 [K09850]
CXCL8 (114206856): interleukin-8 [K10030]
CXCL12 (114205352): stromal cell-derived factor 1 isoform X1 [K10031]
RUNX1T1 (114215712): CBFA2/RNUX1 translocation partner 1 [K10053]
PML (114206500): protein PML isoform X1 [K10054; EC 2.3.2.-]
ZBTB16 (114211309): zinc finger and BTB domain-containing protein 16 [K10055]
JUP (114201378): junction plakoglobin [K10056]
PMAIP1 (114208937): phorbol-12-myristate-13-acetate-induced protein 1 [K10131]
BBC3 (114197191): Bcl-2-binding component 3 [K10132]
DDB2 (114215282): DNA damage-binding protein 2 [K10140]
CCND2 (114222473): G1/S-specific cyclin-D2 [K10151]
CCND3 (114204469): G1/S-specific cyclin-D3 isoform X1 [K10152]
KEAP1 (114197721): kelch-like ECH-associated protein 1 [K10456]
ZBTB17 (114213259): zinc finger and BTB domain-containing protein 17 [K10500]
PTCH2 (114224138): patched 2 [K11101]
TERT (114198556): telomerase reverse transcriptase isoform X1 [K11126; EC 2.7.7.49]
JAK1 (114208347): tyrosine-protein kinase JAK1 [K11217; EC 2.7.10.2]
JAK3 (114196399): tyrosine-protein kinase JAK3 isoform X1 [K11218; EC 2.7.10.2]
STAT1 (114223921): signal transducer and activator of transcription 1-alpha/beta [K11220]
STAT2 (114214932): signal transducer and activator of transcription 2 isoform X1 [K11221]
STAT4 (114223552): signal transducer and activator of transcription 4 isoform X1 [K11222]
114201340: signal transducer and activator of transcription 5A [K11223]
STAT5B (114201399): signal transducer and activator of transcription 5B isoform X1 [K11224]
STAT6 (114214925): signal transducer and activator of transcription 6 [K11225]
NCOA3 (114223133): nuclear receptor coactivator 3 isoform X1 [K11256; EC 2.3.1.48]
PTGS2 (114222880): prostaglandin G/H synthase 2 [K11987; EC 1.14.99.1]
SHH (114201788): sonic hedgehog [K11988]
ARHGEF1 (114197097): rho guanine nucleotide exchange factor 1 isoform X1 [K12330]
ARHGEF11 (114198594): rho guanine nucleotide exchange factor 11 isoform X1 [K12331]
RASGRP2 (114220482): RAS guanyl-releasing protein 2 isoform X1 [K12361]
RASGRP3 (114219657): ras guanyl-releasing protein 3 isoform X1 [K12362]
RASGRP4 (114198914): RAS guanyl-releasing protein 4 [K12363]
NOS2 (114214012): nitric oxide synthase, inducible isoform X1 [K13241; EC 1.14.13.39]
TGFB1 (114202548): transforming growth factor beta-1 proprotein isoform X1 [K13375]
TGFB2 (114210508): transforming growth factor beta-2 proprotein isoform X1 [K13376]
TGFB3 (114207516): transforming growth factor beta-3 proprotein isoform X1 [K13377]
IGF2 (114220405): insulin-like growth factor II isoform X1 [K13769]
BAK1 (114222181): bcl-2 homologous antagonist/killer [K14021]
EML4 (114219591): echinoderm microtubule-associated protein-like 4 [K15420]
ARNT2 (114198119): aryl hydrocarbon receptor nuclear translocator 2 [K15589]
BIRC3 (114211382): baculoviral IAP repeat-containing protein 2 isoform X1 [K16060]
BIRC7 (114199278): baculoviral IAP repeat-containing protein 7 [K16061]
BCL2L11 (114219632): bcl-2-like protein 11 isoform X1 [K16341]
EDN1 (114212619): endothelin-1 [K16366]
GLI1 (114215095): zinc finger protein GLI1 [K16797]
GLI2 (114207330): zinc finger protein GLI2 [K16798]
VEGFB (114220332): vascular endothelial growth factor B isoform X1 [K16858]
PGF (114205060): placenta growth factor [K16859]
PDGFB (114218415): platelet-derived growth factor subunit B isoform X1 [K17386]
ROCK2 (114205781): rho-associated protein kinase 2 [K17388; EC 2.7.11.39]
E2F1 (114220748): transcription factor E2F1 [K17454]
FGF1 (114200671): fibroblast growth factor 1 isoform X1 [K18496]
FGF2 (114208195): LOW QUALITY PROTEIN: fibroblast growth factor 2 [K18497]
KIF7 (114223287): kinesin family member 7 [K18806]
PLEKHG5 (114213267): pleckstrin homology domain-containing family G member 5 [K19464]
PRKCB (114198767): protein kinase C beta type isoform X1 [K19662; EC 2.7.11.13]
114202995: protein kinase C alpha type-like [K19662; EC 2.7.11.13]
114202996: protein kinase C alpha type-like [K19662; EC 2.7.11.13]
PRKCG (114201798): protein kinase C gamma type isoform X1 [K19663; EC 2.7.11.13]
NOTCH2 (114207963): Notch 2 [K20994]
NOTCH3 (114202214): Notch 3 [K20995]
NOTCH4 (114222093): Notch 4 [K20996]
BMP2 (114216361): bone morphogenetic protein 2 [K21283]
JAG2 (114202515): jagged-2 [K21635]
TXNRD2 (114201863): thioredoxin reductase 2, mitochondrial [K22182; EC 1.8.1.9]
TXNRD3 (114207822): thioredoxin reductase 3 [K22182; EC 1.8.1.9]
TXNRD1 (114222935): thioredoxin reductase 1, cytoplasmic isoform X1 [K22182; EC 1.8.1.9]
FGF23 (114222470): fibroblast growth factor 23 [K22428]
FGF21 (114199485): fibroblast growth factor 21 [K22429]
SMAD3 (114206573): mothers against decapentaplegic homolog 3 isoform X1 [K23605]
114220476: glutathione S-transferase P [K23790; EC 2.5.1.18]
114220477: glutathione S-transferase P-like isoform X1 [K23790; EC 2.5.1.18]
